L-methionine biosynthesis via de novo pathway in Armatimonas rosea

Class: Amino-acid biosynthesis. Proteins placed by automatic annotation (unreviewed entries).

Sub-pathway: L-homoserine from L-aspartate
Step 1 of 3: aspartate kinase (EC 2.7.2.4). Genes: HNQ39_000082 (A0A7W9SKK4)
  L-aspartate + ATP = 4-phospho-L-aspartate + ADP [RHEA:23776]
Step 2 of 3: aspartate-semialdehyde dehydrogenase (EC 1.2.1.11). Genes: asd (HNQ39_004711, A0A7W9W972)
  L-aspartate 4-semialdehyde + phosphate + NADP(+) = 4-phospho-L-aspartate + NADPH + H(+) [RHEA:24284]
Step 3 of 3: homoserine dehydrogenase (EC 1.1.1.3). Genes: HNQ39_003658 (A0A7W9ST73)
  L-homoserine + NADP(+) = L-aspartate 4-semialdehyde + NADPH + H(+) [RHEA:15761]

Sub-pathway: L-methionine from L-homocysteine (MetH route)
Step 1 of 1: methionine synthase (EC 2.1.1.13). Genes: HNQ39_003212 (A0A7W9SRB8)
  (6S)-5-methyl-5,6,7,8-tetrahydrofolate + L-homocysteine = (6S)-5,6,7,8-tetrahydrofolate + L-methionine [RHEA:11172]

Sub-pathway: O-acetyl-L-homoserine from L-homoserine
Step 1 of 1: homoserine O-acetyltransferase (EC 2.3.1.31). Genes: metXA (HNQ39_005609, A0A7W9SVS9)
  L-homoserine + acetyl-CoA = O-acetyl-L-homoserine + CoA [RHEA:13701]
